# Pyrimidine metabolism - Bifidobacterium choerinum
KEGG pathway bcho00240
Organism: Bifidobacterium choerinum (Prokaryotes > Bacteria > Actinomycetota > Bifidobacterium)
The steps and any description are KEGG's general ones. This genome's genes are matched to them by orthology.
Class: Metabolism > Nucleotide metabolism

De novo pyrimidine biosynthesis, glutamine (+ PRPP) => UMP (module M00051, complete in this genome):
1. L-Glutamine => Carbamoyl phosphate. 2 ATP + L-Glutamine + HCO3- + H2O <=> 2 ADP + Orthophosphate + L-Glutamate + Carbamoyl phosphate (R00575, EC 6.3.5.5). Catalysed by carbamoyl-phosphate synthase large subunit: BcFMB_05530; carbamoyl-phosphate synthase small subunit: BcFMB_05525.
2. Carbamoyl phosphate => N-Carbamoyl-L-aspartate. Carbamoyl phosphate + L-Aspartate <=> Orthophosphate + N-Carbamoyl-L-aspartate (R01397, EC 2.1.3.2). Catalysed by aspartate carbamoyltransferase catalytic subunit: BcFMB_06915; aspartate carbamoyltransferase regulatory subunit: BcFMB_06920.
3. N-Carbamoyl-L-aspartate <=> (S)-Dihydroorotate. (S)-Dihydroorotate + H2O <=> N-Carbamoyl-L-aspartate (R01993, EC 3.5.2.3). Catalysed by dihydroorotase: BcFMB_06925.
4. (S)-Dihydroorotate <=> Orotate. (S)-Dihydroorotate + Quinone <=> Orotate + Hydroquinone (R01868, EC 1.3.5.2). Catalysed by dihydroorotate dehydrogenase: BcFMB_00925. Alternatively: (S)-Dihydroorotate + NAD+ <=> Orotate + H+ + NADH (R01869, EC 1.3.1.14). Catalysed by dihydroorotate dehydrogenase electron transfer subunit: BcFMB_06935; dihydroorotate dehydrogenase (NAD+) catalytic subunit: BcFMB_06940.
5. Orotate + 5-Phospho-alpha-D-ribose 1-diphosphate <=> Orotidine 5'-phosphate. Orotidine 5'-phosphate + Diphosphate <=> Orotate + 5-Phospho-alpha-D-ribose 1-diphosphate (R01870, EC 2.4.2.10). Catalysed by orotate phosphoribosyltransferase: BcFMB_06945.
6. Orotidine 5'-phosphate => UMP. Orotidine 5'-phosphate <=> UMP + CO2 (R00965, EC 4.1.1.23). Catalysed by orotidine-5'-phosphate decarboxylase: BcFMB_05535, BcFMB_06930.

Pyrimidine deoxyribonucleotide biosynthesis, UDP => dTTP (module M00938, partly present):
1. UDP => dUDP. dUDP + Thioredoxin disulfide + H2O <=> Thioredoxin + UDP (R02018, EC 1.17.4.1). Catalysed by ribonucleoside-diphosphate reductase alpha chain: BcFMB_04005; ribonucleoside-diphosphate reductase beta chain: BcFMB_04000.
2. dUDP <=> dUTP. Reaction R02331. No gene is listed for this step.
3. dUTP => dUMP. dUTP + H2O <=> dUMP + Diphosphate (R02100, EC 3.6.1.23). Catalysed by dUTP diphosphatase: BcFMB_08435.
4. dUMP => dTMP. dUMP + 5,10-Methylenetetrahydrofolate <=> Dihydrofolate + dTMP (R02101, EC 2.1.1.45). Catalysed by thymidylate synthase: BcFMB_04775.
5. dTMP => dTDP. ATP + dTMP <=> ADP + dTDP (R02094, EC 2.7.4.9). Catalysed by dTMP kinase: BcFMB_03460.
6. dTDP <=> dTTP. Reaction R02093. No gene is listed for this step.

Pyrimidine ribonucleotide biosynthesis, UMP => UDP/UTP,CDP/CTP (module M00052, partly present):
1. UMP <=> UDP. ATP + UMP <=> ADP + UDP (R00158, EC 2.7.4.22). Catalysed by uridylate kinase: BcFMB_07535.
2. UDP <=> UTP. Reaction R00156. No gene is listed for this step.
3. UTP => CTP. ATP + UTP + Ammonia <=> ADP + Orthophosphate + CTP (R00571, EC 6.3.4.2). Catalysed by CTP synthase: BcFMB_06730. Alternatively: ATP + UTP + L-Glutamine + H2O <=> ADP + Orthophosphate + CTP + L-Glutamate (R00573, EC 6.3.4.2). Catalysed by CTP synthase: BcFMB_06730.
4. CTP <=> CDP. Reaction R00570. No gene is listed for this step.

Further reactions:
  Uracil => UMP. UMP + Diphosphate <=> Uracil + 5-Phospho-alpha-D-ribose 1-diphosphate (R00966, EC 2.4.2.9). Catalysed by uracil phosphoribosyltransferase: BcFMB_03335.
  dUMP => dUDP. ATP + dUMP <=> ADP + dUDP (R02098, EC 2.7.4.9). Catalysed by dTMP kinase: BcFMB_03460.
  dTTP => dTMP. dTTP + H2O <=> dTMP + Diphosphate (R11323, EC 3.6.1.-). Catalysed by nucleoside triphosphate pyrophosphatase: BcFMB_01110.
  UTP => UMP. UTP + H2O <=> UMP + Diphosphate (R00662, EC 3.6.1.-). Catalysed by nucleoside triphosphate pyrophosphatase: BcFMB_01110.
  UTP => dUTP. UTP + Formate <=> dUTP + CO2 + H2O (R11635, EC 1.1.98.6). Catalysed by ribonucleoside-triphosphate reductase (formate): BcFMB_00700.
  CTP => CMP. CTP + H2O <=> CMP + Diphosphate (R00515, EC 3.6.1.-). Catalysed by nucleoside triphosphate pyrophosphatase: BcFMB_01110.
  CDP => dCDP. dCDP + Thioredoxin disulfide + H2O <=> Thioredoxin + CDP (R02024, EC 1.17.4.1). Catalysed by ribonucleoside-diphosphate reductase alpha chain: BcFMB_04005; ribonucleoside-diphosphate reductase beta chain: BcFMB_04000.
  dCTP => dUTP. dCTP + H2O <=> dUTP + Ammonia (R02325, EC 3.5.4.13). Catalysed by dCTP deaminase: BcFMB_02270.
  CTP => dCTP. CTP + Formate <=> dCTP + CO2 + H2O (R11636, EC 1.1.98.6). Catalysed by ribonucleoside-triphosphate reductase (formate): BcFMB_00700.

Compounds on the reference map, across all species:
UDP; DNA; RNA; CMP; CTP; L-Glutamine; UTP; Urea; beta-Alanine; UMP; Uracil; CDP; 5-Phospho-alpha-D-ribose 1-diphosphate; Carbamoyl phosphate; Thymine; Thymidine; 3-Oxopropanoate; dCMP; Orotate; Uridine; (S)-Dihydroorotate; dTDP; dTMP; dUMP; Cytosine; Malonate; 5,6-Dihydrouracil; N-Carbamoyl-L-aspartate; dCTP; dTTP; dUTP; Cytidine; Deoxyuridine; 2-Deoxy-D-ribose 1-phosphate; dCDP; Barbiturate; Deoxycytidine; 3',5'-Cyclic CMP; 3-Hydroxypropanoate; Orotidine 5'-phosphate; Pseudouridine 5'-phosphate; (R)-3-Amino-2-methylpropanoate; dUDP; 3'-UMP; Carbamate; Pseudouridine; Methylmalonate; 2',3'-Cyclic CMP; 2',3'-Cyclic UMP; 5-Methylcytosine; 3-Ureidopropionate; 5-Hydroxymethyldeoxycytidylate; 5-Methylbarbiturate; 3'-CMP; P1,P4-Bis(5'-uridyl) tetraphosphate; 2'-Deoxy-5-hydroxymethylcytidine-5'-diphosphate; 2'-Deoxy-5-hydroxymethylcytidine-5'-triphosphate; 3-Oxo-3-ureidopropanoate; (Z)-3-Ureidoacrylate peracid; (Z)-3-Peroxyaminoacrylate; Aminoacrylate; Ureidoacrylate; 3-Oxo-3-ureidoisobutyrate; (R)-5,6-Dihydrothymine; (R)-3-Ureidoisobutyrate; 3',5'-Cyclic UMP

Modules complete in this genome:
  De novo pyrimidine biosynthesis, glutamine (+ PRPP) => UMP (M00051)

Related pathways:
  Pentose phosphate pathway; Arginine biosynthesis; Alanine, aspartate and glutamate metabolism; Valine, leucine and isoleucine degradation
